One subsystem of 1755241.3 (emmamglass/ProbioticsAndWomensHealth), a genome-scale metabolic model of Anaerococcus nagyae: 4 reactions and 4 genes.
The model file names no subsystems; reactions are grouped by the subsystem or pathway that their identifiers have in BiGG, VMH, KEGG or MetaCyc, so a group may be only a fragment of its pathway.
Gene identifiers with a prefix, such as cct:CC1_30790, appear to be sequence matches in KEGG and can belong to other species.

1. dicarboxylate 3oxoacyl-coa thiolase (c7:0), EC 2.3.1.-
   3-Ketopimelyl-CoA + CoA ⇌ Glutaryl-CoA + Acetyl-CoA  (cytosol)
   Genes: cct:CC1_30790

2. (S)-3-Hydroxybutanoyl-CoA:NADP+ oxidoreductase, EC 1.1.1.157
   NADPH + H+ + Acetoacetyl-CoA ⇌ (S)-3-Hydroxybutyryl-CoA + NADP  (cytosol)
   Genes: cbut:ATN24_03170

3. Glutaconyl Coenzyme A Decarboxylase, EC 4.1.1.70, 7.2.4.e
   Glutaconyl-1-CoA + H+ → CO2 + Crotonyl-CoA  (cytosol)
   Genes: ped:ING2D1G_1422

4. 4-Carboxymuconolactone carboxy-lyase, EC 4.1.1.44
   4-Carboxymuconolactone + H+ → 3-oxoadipate-enol-lactone + CO2  (cytosol)
   Genes: vbc:C5Q97_18630

Subsystem: Benzoate degradation